D-glycero-D-manno-heptose 7-phosphate biosynthesis in Candidatus Sulfobium mesophilum

Class: Carbohydrate biosynthesis. Proteins placed by automatic annotation (unreviewed entries).

Sub-pathway: D-glycero-alpha-D-manno-heptose 7-phosphate and D-glycero-beta-D-manno-heptose 7-phosphate from sedoheptulose 7-phosphate
Step 1 of 1: D-sedoheptulose-7-phosphate isomerase (EC 5.3.1.28). Genes: gmhA (NBG4_1230002, A0A2U3QES9)
  2 D-sedoheptulose 7-phosphate = D-glycero-alpha-D-manno-heptose 7-phosphate + D-glycero-beta-D-manno-heptose 7-phosphate [RHEA:27489]
